Gut microbiome atlas model msp_0231: Benzoate degradation
Organism: unclassified Erysipelotrichaceae (metagenomic species pangenome msp_0231)
6 reactions.
The model file names no subsystems; reactions are grouped by the subsystem or pathway that their identifiers have in BiGG, VMH, KEGG or MetaCyc, so a group may be only a fragment of its pathway.

1. (S)-3-Hydroxybutanoyl-CoA:NADP+ oxidoreductase, EC 1.1.1.157
   NADPH + H+ + Acetoacetyl-CoA -> NADP + (S)-3-Hydroxybutyryl-CoA  (cytosol)

2. 2-Carboxy-2,5-dihydro-5-oxofuran-2-acetate lyase (decyclizing), EC 5.5.1.2
   4-Carboxymuconolactone <-> H+ + 3-Carboxy-cis,cis-muconate  (cytosol)

3. 4-Carboxymuconolactone carboxy-lyase, EC 4.1.1.44
   H+ + 4-Carboxymuconolactone <-> CO2 + 3-oxoadipate-enol-lactone  (cytosol)

4. 4-Carboxymethylbut-3-en-4-olide enol-lactonohydrolase, EC 3.1.1.24
   H2O + 3-oxoadipate-enol-lactone -> H+ + 3-Oxoadipate  (cytosol)

5. 2-Hydroxy-2-hydropyrone-4,6-dicarboxylate:NAD+ 6-oxidoreductase, EC 1.2.1.45
   NAD + 2-Hydroxy-2-hydropyrone-4,6-dicarboxylate -> NADH + H+ + 2-Pyrone-4,6-dicarboxylate  (cytosol)

6. 2-Hydroxy-2-hydropyrone-4,6-dicarboxylate:NADP+ 6-oxidoreductase, EC 1.2.1.45
   NADP + 2-Hydroxy-2-hydropyrone-4,6-dicarboxylate <-> NADPH + H+ + 2-Pyrone-4,6-dicarboxylate  (cytosol)